Organism: Bacillus subtilis 168
Source: BsubCyc 2.6
This pathway was predicted computationally in this organism.

Reactions in order:
1. 2 acetyl-CoA <=> acetoacetyl-CoA + coenzyme A (EC 2.3.1.9)
   enzyme: putative acetyl-CoA C-acetyltransferase, encoded by yhfS (BSU10350)
2. acetoacetyl-CoA + NADPH + H+ => (R)-3-hydroxybutanoyl-CoA + NADP+ (EC 1.1.1.36)
   no enzyme is linked to this step in the database
3. (R)-3-hydroxybutanoyl-CoA => H2O + crotonyl-CoA (EC 4.2.1.55)
   no enzyme is linked to this step in the database
4. crotonyl-CoA + a reduced electron-transfer flavoprotein => butanoyl-CoA + an oxidized electron-transfer flavoprotein + H+ (EC 1.3.8.1)
   enzyme: short chain acyl-CoA dehydrogenase, encoded by mmgC (BSU24150)
   enzyme: acyl-CoA dehydrogenase, short-chain specific, encoded by yngJ (BSU18260)
5. phosphate + acetyl-CoA => acetyl phosphate + coenzyme A (EC 2.3.1.8)
   enzyme: phosphotransacetylase, encoded by pta (BSU37660)
6. ADP + acetyl phosphate => ATP + acetate (EC 2.7.2.1)
   enzyme: acetate kinase, encoded by ackA (BSU29470)
7. butanoyl-CoA + acetate => n-butanoate + acetyl-CoA (EC 2.8.3.8)
   no enzyme is linked to this step in the database
   follows step 4

Genes (5): yhfS, mmgC, ldeJ, pta, ackA

This is the pathway acetyl-CoA fermentation to butyrate II

Identifier: PWY-5676
Pathway class: Fermentation to Butanoate
Sub-pathways: acetate formation from acetyl-CoA I
Linked pathways: n-butanoate -> excretion from the cell
Evidence: computational
